A KEGG organism pathway
Organism: Rhodococcus rhodochrous (Prokaryotes > Bacteria > Actinomycetota > Rhodococcus)
Derived from the reference map by orthology, which does not show that the pathway is active here.

## Genes
- dnaK_1 (4535765_01541): molecular chaperone DnaK [K04043]
- dnaK1 (4535765_04048): molecular chaperone DnaK [K04043]
- groEL (4535765_03475): molecular chaperone GroEL [K04077; EC 5.6.1.7]
- groEL2 (4535765_03832): molecular chaperone GroEL [K04077; EC 5.6.1.7]
- htpG (4535765_03835): molecular chaperone HtpG [K04079]

This pathway is Integrated stress response (ISR) signaling pathway - Rhodococcus rhodochrous.
KEGG pathway rrt04156
Class: Cellular Processes > Cell growth and death
